# Lipoic acid metabolism - Rugosibacter aromaticivorans
KEGG pathway rbu00785
Organism: Rugosibacter aromaticivorans (Prokaryotes > Bacteria > Betaproteobacteria > Rugosibacter)
The steps and any description are KEGG's general ones. This genome's genes are matched to them by orthology.
Class: Metabolism > Metabolism of cofactors and vitamins

Pyruvate oxidation, pyruvate => acetyl-CoA (module M00307, complete in this genome):
1) Pyruvate + Thiamin diphosphate => 2-(alpha-Hydroxyethyl)thiamine diphosphate. Pyruvate + Thiamin diphosphate <=> 2-(alpha-Hydroxyethyl)thiamine diphosphate + CO2 (R00014, EC 1.2.4.1). Catalysed by pyruvate dehydrogenase E1 component subunit alpha: PG1C_10415; pyruvate dehydrogenase E1 component subunit beta: PG1C_10410; pyruvate dehydrogenase E1 component: aceE (PG1C_12325).
2) 2-(alpha-Hydroxyethyl)thiamine diphosphate + Enzyme N6-(lipoyl)lysine <=> [Dihydrolipoyllysine-residue acetyltransferase] S-acetyldihydrolipoyllysine + Thiamin diphosphate (R03270, EC 1.2.4.1). Catalysed by pyruvate dehydrogenase E1 component subunit alpha: PG1C_10415; pyruvate dehydrogenase E1 component subunit beta: PG1C_10410; pyruvate dehydrogenase E1 component: aceE.
3) [Dihydrolipoyllysine-residue acetyltransferase] S-acetyldihydrolipoyllysine => Acetyl-CoA + Enzyme N6-(dihydrolipoyl)lysine. Acetyl-CoA + Enzyme N6-(dihydrolipoyl)lysine <=> CoA + [Dihydrolipoyllysine-residue acetyltransferase] S-acetyldihydrolipoyllysine (R02569, EC 2.3.1.12). Catalysed by pyruvate dehydrogenase E2 component (dihydrolipoyllysine-residue acetyltransferase): PG1C_10405, PG1C_12330.
  Alternative to steps 1-3: Pyruvate => Acetyl-CoA. Pyruvate + CoA + NAD+ <=> Acetyl-CoA + CO2 + NADH + H+ (R00209, EC 1.2.1.104). Catalysed by pyruvate dehydrogenase E1 component subunit alpha: PG1C_10415; pyruvate dehydrogenase E1 component subunit beta: PG1C_10410; pyruvate dehydrogenase E1 component: aceE; dihydrolipoyl dehydrogenase: PG1C_04185, PG1C_11450, PG1C_12335; pyruvate dehydrogenase E2 component (dihydrolipoyllysine-residue acetyltransferase): PG1C_10405, PG1C_12330.
4) Enzyme N6-(dihydrolipoyl)lysine <=> Enzyme N6-(lipoyl)lysine. Enzyme N6-(dihydrolipoyl)lysine + NAD+ <=> Enzyme N6-(lipoyl)lysine + NADH + H+ (R07618, EC 1.8.1.4). Catalysed by dihydrolipoyl dehydrogenase: PG1C_04185, PG1C_11450, PG1C_12335.

Lipoic acid biosynthesis, plants and bacteria, octanoyl-ACP => dihydrolipoyl-E2/H (module M00881, complete in this genome):
1) Octanoyl-[acp] => [Lipoyl-carrier protein E2]-N6-octanoyl-L-lysine. Octanoyl-[acp] + Lipoyl-carrier protein E2 <=> [Lipoyl-carrier protein E2]-N6-octanoyl-L-lysine + Acyl-carrier protein (R12427, EC 2.3.1.181). Catalysed by lipoyl(octanoyl) transferase: PG1C_00140.
2) [Lipoyl-carrier protein E2]-N6-octanoyl-L-lysine => Enzyme N6-(dihydrolipoyl)lysine. [Lipoyl-carrier protein E2]-N6-octanoyl-L-lysine + [Fe-S] cluster scaffold protein carrying a [4Fe-4S]2+ cluster + 2 S-Adenosyl-L-methionine + 2 Reduced [2Fe-2S] ferredoxin + 8 H+ <=> Enzyme N6-(dihydrolipoyl)lysine + [Fe-S] cluster scaffold protein + 2 Hydrogen sulfide + 4 Fe2+ + 2 L-Methionine + 2 5'-Deoxyadenosine + 2 Oxidized [2Fe-2S] ferredoxin (R12423, EC 2.8.1.8). Catalysed by lipoyl synthase: PG1C_00145.
3) From the substrate of step 1: Octanoyl-[acp] => [Glycine cleavage system H]-N6-octanoyl-L-lysine. Octanoyl-[acp] + Glycine cleavage system H <=> [Glycine cleavage system H]-N6-octanoyl-L-lysine + Acyl-carrier protein (R12428, EC 2.3.1.181). Catalysed by lipoyl(octanoyl) transferase: PG1C_00140.
4) [Glycine cleavage system H]-N6-octanoyl-L-lysine => Dihydrolipoylprotein. [Glycine cleavage system H]-N6-octanoyl-L-lysine + [Fe-S] cluster scaffold protein carrying a [4Fe-4S]2+ cluster + 2 S-Adenosyl-L-methionine + 2 Reduced [2Fe-2S] ferredoxin + 8 H+ <=> Dihydrolipoylprotein + [Fe-S] cluster scaffold protein + 2 Hydrogen sulfide + 4 Fe2+ + 2 L-Methionine + 2 5'-Deoxyadenosine + 2 Oxidized [2Fe-2S] ferredoxin (R12424, EC 2.8.1.8). Catalysed by lipoyl synthase: PG1C_00145.

Glycine cleavage system (module M00621, complete in this genome):
1) Glycine + Lipoylprotein <=> [Protein]-S8-aminomethyldihydrolipoyllysine + CO2 (R03425, EC 1.4.4.2). Catalysed by glycine cleavage system P protein (glycine dehydrogenase): PG1C_03685.
2) [Protein]-S8-aminomethyldihydrolipoyllysine + Tetrahydrofolate <=> Dihydrolipoylprotein + 5,10-Methylenetetrahydrofolate + Ammonia (R04125, EC 2.1.2.10). Catalysed by glycine cleavage system T protein (aminomethyltransferase): PG1C_03695.
3) Dihydrolipoylprotein <=> Lipoylprotein. Dihydrolipoylprotein + NAD+ <=> Lipoylprotein + NADH + H+ (R03815, EC 1.8.1.4). Catalysed by dihydrolipoyl dehydrogenase: PG1C_04185, PG1C_11450, PG1C_12335.
4) From the substrate of step 2: Glycine + Tetrahydrofolate => Ammonia + 5,10-Methylenetetrahydrofolate. Glycine + Tetrahydrofolate + NAD+ <=> 5,10-Methylenetetrahydrofolate + Ammonia + CO2 + NADH + H+ (R01221, EC 1.4.1.27). Catalysed by glycine cleavage system P protein (glycine dehydrogenase): PG1C_03685; dihydrolipoyl dehydrogenase: PG1C_04185, PG1C_11450, PG1C_12335; glycine cleavage system T protein (aminomethyltransferase): PG1C_03695; glycine cleavage system H protein: PG1C_03690.

Further reactions:
  2-Oxoglutarate + Thiamin diphosphate => 3-Carboxy-1-hydroxypropyl-ThPP. 2-Oxoglutarate + Thiamin diphosphate <=> 3-Carboxy-1-hydroxypropyl-ThPP + CO2 (R00621, EC 1.2.4.2). Catalysed by 2-oxoglutarate dehydrogenase E1 component: sucA (PG1C_04175).
  3-Carboxy-1-hydroxypropyl-ThPP + Enzyme N6-(lipoyl)lysine <=> [Dihydrolipoyllysine-residue succinyltransferase] S-succinyldihydrolipoyllysine + Thiamin diphosphate (R03316, EC 1.2.4.2). Catalysed by 2-oxoglutarate dehydrogenase E1 component: sucA.
  [Dihydrolipoyllysine-residue succinyltransferase] S-glutaryldihydrolipoyllysine => Enzyme N6-(dihydrolipoyl)lysine + Glutaryl-CoA. Glutaryl-CoA + Enzyme N6-(dihydrolipoyl)lysine <=> CoA + [Dihydrolipoyllysine-residue succinyltransferase] S-glutaryldihydrolipoyllysine (R02571, EC 2.3.1.61). Catalysed by 2-oxoglutarate dehydrogenase E2 component (dihydrolipoamide succinyltransferase): PG1C_04180.
  [Dihydrolipoyllysine-residue succinyltransferase] S-succinyldihydrolipoyllysine => Succinyl-CoA + Enzyme N6-(dihydrolipoyl)lysine. Succinyl-CoA + Enzyme N6-(dihydrolipoyl)lysine <=> CoA + [Dihydrolipoyllysine-residue succinyltransferase] S-succinyldihydrolipoyllysine (R02570, EC 2.3.1.61). Catalysed by 2-oxoglutarate dehydrogenase E2 component (dihydrolipoamide succinyltransferase): PG1C_04180.

Modules complete in this genome:
  Glycine cleavage system (M00621)
  Pyruvate oxidation, pyruvate => acetyl-CoA (M00307)
  Lipoic acid biosynthesis, plants and bacteria, octanoyl-ACP => dihydrolipoyl-E2/H (M00881)
